One subsystem of Gut microbiome atlas model msp_0594, a genome-scale metabolic model of Phascolarctobacterium sp. CAG:266 (metagenomic species pangenome msp_0594): 50 reactions.
The model file names no subsystems; reactions are grouped by the subsystem or pathway that their identifiers have in BiGG, VMH, KEGG or MetaCyc, so a group may be only a fragment of its pathway.

1. rxn00107, EC 2.7.4.6
   ATP + 2'-Deoxy-5-hydroxymethylcytidine-5'-diphosphate ⇌ ADP + 2'-Deoxy-5-hydroxymethylcytidine-5'-triphosphate  (cytosol)

2. ATP:nucleoside-diphosphate phosphatransferase, EC 2.7.4.6
   ATP + UDP ⇌ ADP + UTP  (cytosol)

3. UTP:cytidine 5'-phosphotransferase, EC 2.7.1.48
   UTP + Cytidine → UDP + CMP  (cytosol)

4. UTP:ammonia ligase(ADP-forming), EC 6.3.4.2
   ATP + NH3 + UTP ⇌ ADP + Phosphate + CTP + 2 H+  (cytosol)

5. ATP:nucleoside-diphosphate phosphatransferase, EC 2.7.4.6
   ATP + CDP ⇌ ADP + CTP  (cytosol)

6. UTP:ammonia ligase(ADP-forming), EC 6.3.4.2
   H2O + ATP + L-Glutamine + UTP → ADP + Phosphate + L-Glutamate + CTP + 2 H+  (cytosol)

7. UTP:uridine 5'-phosphotransferase, EC 2.7.1.48
   UTP + Uridine → UDP + UMP  (cytosol)

8. ATP:nucleoside-phosphate phosphotransferase, EC 2.7.4.4, 2.7.4.14, 2.7.4.22, 2.7.4.-
   ATP + UMP ⇌ ADP + UDP  (cytosol)

9. Uridine 5'-monophosphate phosphohydrolase, EC 3.1.3.5, 3.1.3.5
   H2O + UMP → Phosphate + H+ + Uridine  (cytosol)

10. ATP:uridine 5'-phosphotransferase, EC 2.7.1.48
   ATP + Uridine → ADP + UMP  (cytosol)

11. Orotidine-5'-phosphate carboxy-lyase, EC 4.1.1.23
   H+ + Orotidylic acid ⇌ CO2 + UMP  (cytosol)

12. GTP:uridine 5'-phosphotransferase, EC 2.7.1.48
   GTP + Uridine → GDP + UMP  (cytosol)

13. ITP:uridine 5'-phosphotransferase, EC 2.7.1.48
   ITP + Uridine → IDP + UMP  (cytosol)

14. Uridine:orthophosphate ribosyltransferase, EC 2.4.2.2, 2.4.2.3
   Phosphate + H+ + Uridine ⇌ Uracil + Ribose 1-phosphate  (cytosol)

15. UMP:pyrophosphate phosphoribosyltransferase, EC 2.4.2.9
   Uracil + PRPP → PPi + UMP  (cytosol)

16. Uracil hydro-lyase (adding D-ribose 5-phosphate), EC 4.2.1.70
   Uracil + ribose-5-phosphate → H2O + Pseudouridine 5'-phosphate  (cytosol)

17. deoxyuridine:orthophosphate 2-deoxy-D-ribosyltransferase, EC 2.4.2.1, 2.4.2.4, 2.4.2.23, 2.4.2.2
   Phosphate + H+ + Deoxyuridine ⇌ Uracil + deoxyribose-1-phosphate  (cytosol)

18. dGTP:uridine 5'-phosphotransferase, EC 2.7.1.48
   dGTP + Uridine → UMP + dGDP  (cytosol)

19. dUTP:uridine 5'-phosphotransferase, EC 2.7.1.48
   Uridine + dUTP → UMP + dUDP  (cytosol)

20. ATP:dTMP phosphotransferase, EC 2.7.4.4, 2.7.4.9
   ATP + dUMP ⇌ ADP + dUDP  (cytosol)

21. ATP:nucleoside-diphosphate phosphatransferase, EC 2.7.4.6
   ATP + dUDP ⇌ ADP + dUTP  (cytosol)

22. dUTP nucleotidohydrolase, EC 3.6.1.19, 3.6.1.23
   H2O + dUTP → PPi + dUMP  (cytosol)

23. 5'-nucleotidase (dUMP), EC 3.1.3.5, 3.1.3.5
   H2O + dUMP → Phosphate + H+ + Deoxyuridine  (cytosol)

24. ATP:deoxyuridine 5'-phosphotransferase, EC 2.7.1.21
   ATP + Deoxyuridine → ADP + dUMP  (cytosol)

25. dUTP:cytidine 5'-phosphotransferase, EC 2.7.1.48
   dUTP + Cytidine → CMP + dUDP  (cytosol)

26. Ribonucleotide reductase: UTP, EC 1.17.4.2
   UTP + trdrd → H2O + dUTP + trdox  (cytosol)

27. Cytidine-5'-monophosphate phosphohydrolase, EC 3.1.3.5, 3.1.3.5
   H2O + CMP → Phosphate + H+ + Cytidine  (cytosol)

28. ATP:cytidine 5'-phosphotransferase, EC 2.7.1.48
   ATP + Cytidine → ADP + CMP  (cytosol)

29. GTP:cytidine 5'-phosphotransferase, EC 2.7.1.48
   GTP + Cytidine → GDP + CMP  (cytosol)

30. ITP:cytidine 5'-phosphotransferase, EC 2.7.1.48
   ITP + Cytidine → CMP + IDP  (cytosol)

31. Cytidine aminohydrolase, EC 3.5.4.5
   H2O + H+ + Cytidine → NH3 + Uridine  (cytosol)

32. dGTP:cytidine 5'-phosphotransferase, EC 2.7.1.48
   dGTP + Cytidine → CMP + dGDP  (cytosol)

33. Cytidine ribohydrolase, EC 3.2.2.8
   H2O + Cytidine ⇌ D-Ribose + Cytosine  (cytosol)

34. Cytosine aminohydrolase, EC 3.5.4.1
   H2O + H+ + Cytosine → NH3 + Uracil  (cytosol)

35. ATP:CMP phosphotransferase, EC 2.7.4.14
   ATP + CMP ⇌ ADP + CDP  (cytosol)

36. Carbon-dioxide:L-glutamine amido-ligase (ADP-forming,, EC 6.3.5.5
   H2O + 2 ATP + L-Glutamine + H2CO3 → 2 ADP + Phosphate + L-Glutamate + H+ + Carbamoylphosphate  (cytosol)

37. Carbamoyl-phosphate:L-aspartate carbamoyltransferase, EC 2.1.3.2
   L-Aspartate + Carbamoylphosphate → Phosphate + 2 H+ + N-Carbamoyl-L-aspartate  (cytosol)

38. (S)-Dihydroorotate amidohydrolase, EC 3.5.2.3
   H2O + S-Dihydroorotate ⇌ H+ + N-Carbamoyl-L-aspartate  (cytosol)

39. N-Carbamoyl-beta-alanine amidohydrolase, EC 3.5.1.6
   H2O + 2 H+ + 3-Ureidopropanoate → CO2 + NH3 + beta-Alanine  (cytosol)

40. 5-Methylcytosine aminohydrolase, EC 3.5.4.1
   H2O + H+ + 5-Methylcytosine → NH3 + Thymine  (cytosol)

41. (S)-Dihydroorotate:(acceptor) oxidoreductase, EC 1.3.1.14, 1.3.99.11, 1.3.3.2
   NADH + H+ + Orotate → NAD + S-Dihydroorotate  (cytosol)

42. Orotidine-5'-phosphate:pyrophosphate phosphoribosyltransferase, EC 2.4.2.10
   PRPP + Orotate → PPi + Orotidylic acid  (cytosol)

43. ATP:dTMP phosphotransferase, EC 2.7.4.12, 2.7.4.9
   ATP + dTMP ⇌ ADP + dTDP  (cytosol)

44. Deoxycytidine aminohydrolase, EC 3.5.4.14, 3.5.4.5
   H2O + H+ + Deoxycytidine → NH3 + Deoxyuridine  (cytosol)

45. 2',3'-Cyclic UMP 3'-nucleotidohydrolase, EC 3.1.4.16
   H2O + 2',3'-Cyclic UMP → 3'-UMP  (cytosol)

46. Uridine 3'-monophosphate phosphohydrolase, EC 3.1.3.6
   H2O + 3'-UMP → Phosphate + H+ + Uridine  (cytosol)

47. 2',3'-Cyclic CMP 3'-nucleotidohydrolase, EC 3.1.4.16
   H2O + 2',3'-Cyclic CMP → 3'-CMP  (cytosol)

48. Cytidine 3'-phosphate phosphohydrolase, EC 3.1.3.6
   H2O + 3'-CMP → Phosphate + H+ + Cytidine  (cytosol)

49. 3-Ureidoisobutyrate amidohydrolase, EC 3.5.1.6
   H2O + 2 H+ + 3-Ureidoisobutyrate → CO2 + NH3 + 3-Aminoisobutanoate  (cytosol)

50. TRDR, EC 1.6.4.5, 1.8.1.9
   NADP + trdrd → NADPH + H+ + trdox  (cytosol)

Subsystem: Pyrimidine metabolism